Riboflavin biosynthesis in Gallibacterium salpingitidis

Class: Cofactor biosynthesis. Proteins placed by automatic annotation (unreviewed entries).

Sub-pathway: 2-hydroxy-3-oxobutyl phosphate from D-ribulose 5-phosphate
Step 1 of 1: 3,4-dihydroxy-2-butanone-4-phosphate synthase (EC 4.1.99.12). Genes: ribB (QS62_06945, A0A1A7NVC9)
  D-ribulose 5-phosphate = (2S)-2-hydroxy-3-oxobutyl phosphate + formate + H(+) [RHEA:18457]

Sub-pathway: 5-amino-6-(D-ribitylamino)uracil from GTP
Step 1 of 4: GTP cyclohydrolase II (EC 3.5.4.25). Genes: ribA (QS62_08760, A0A1A7NSH7)
  GTP + 4 H2O = 2,5-diamino-6-hydroxy-4-(5-phosphoribosylamino)-pyrimidine + formate + 2 phosphate + 3 H(+) [RHEA:23704]
Step 2 of 4: diaminohydroxyphosphoribosylaminopyrimidine deaminase (EC 3.5.4.26); 5-amino-6-(5-phosphoribosylamino)uracil reductase (EC 1.1.1.193). Genes: ribD (QS62_05285, A0A1A7P0V2)
  2,5-diamino-6-hydroxy-4-(5-phosphoribosylamino)-pyrimidine + H2O + H(+) = 5-amino-6-(5-phospho-D-ribosylamino)uracil + NH4(+) [RHEA:21868]
  5-amino-6-(5-phospho-D-ribitylamino)uracil + NADP(+) = 5-amino-6-(5-phospho-D-ribosylamino)uracil + NADPH + H(+) [RHEA:17845]

Sub-pathway: riboflavin from 2-hydroxy-3-oxobutyl phosphate and 5-amino-6-(D-ribitylamino)uracil
Step 1 of 2: 6,7-dimethyl-8-ribityllumazine synthase (EC 2.5.1.78). Genes: ribH (QS62_09220, A0A1A7Q2U4)
  (2S)-2-hydroxy-3-oxobutyl phosphate + 5-amino-6-(D-ribitylamino)uracil = 6,7-dimethyl-8-(1-D-ribityl)lumazine + phosphate + 2 H2O + H(+) [RHEA:26152]
